[NiFe] hydrogenase maturation in Segnochrobactrum spirostomi

Class: Protein modification. Proteins placed by automatic annotation (unreviewed entries).

Member. Genes: hypF (F0357_22470, A0A6A7Y912)
  C-terminal L-cysteinyl-[HypE protein] + carbamoyl phosphate + ATP + H2O = C-terminal S-carboxamide-L-cysteinyl-[HypE protein] + AMP + phosphate + diphosphate + H(+) [RHEA:55636]
